One subsystem of EMBL GEMs Algoriphagus terrigena DSM 22685, a genome-scale metabolic model of Algoriphagus terrigena DSM 22685: 6 reactions and 5 genes.
The model file names no subsystems; reactions are grouped by the subsystem or pathway that their identifiers have in BiGG, VMH, KEGG or MetaCyc, so a group may be only a fragment of its pathway.

- Acetate + ATP <-> Acetyl phosphate + ADP in the cytosol. Acetate kinase (EC 2.7.2.15), encoded by WP_026969519.1.
- Acetyl-CoA + Phosphate <-> Acetyl phosphate + CoA in the cytosol. Phosphotransacetylase (EC 2.3.1.8), encoded by WP_026969518.1.
- Acetate + ATP + CoA -> Acetyl-CoA + AMP + Diphosphate in the cytosol. Acetyl-CoA synthetase (EC 6.2.1.1), encoded by WP_026966707.1.
- Acetol + H+ + NADPH -> (S)-Propane-1,2-diol + NADP+ in the cytosol. Aldose reductase (acetol), no gene assigned.
- D-Lactate + NAD+ <-> H+ + NADH + Pyruvate in the cytosol. D-lactate dehydrogenase (EC 1.1.1.28), encoded by WP_026967537.1.
- H+ + H2O + 1.5 O2 + Phosphate + Pyruvate -> Acetyl phosphate + CO2 + 2 Hydrogen peroxide in the cytosol. Pyruvate Oxidase (2), encoded by WP_051315286.1.

Genes: WP_026969519.1, WP_026966707.1, WP_026967537.1, WP_051315286.1, WP_026969518.1

Subsystem: Pyruvate metabolism